# Vesicle trafficking > post-Golgi trafficking > vesicle tethering > RAB-GTPase activities > H-class RAB GTPase

Organism: Cardamine hirsuta
Source: MapMan bin assignment (PLAZA 5.0)

Genes assigned to this bin (5):
- CARHR113510
- CARHR139830
- CARHR203040
- CARHR246810
- CARHR293780

Identifier: 22.3.4.1.8
Parent bin: Vesicle trafficking > post-Golgi trafficking > vesicle tethering > RAB-GTPase activities
